A KEGG organism pathway
Organism: Bartonella kosoy (Prokaryotes > Bacteria > Alphaproteobacteria > Bartonella)
Genes are placed on KEGG's reference pathway by orthology. The organism may not use every step.

## Genes
D1093_08445: 16S ribosomal RNA [K01977]
D1093_09060: 16S ribosomal RNA [K01977]
D1093_08425: 23S ribosomal RNA [K01980]
D1093_09040: 23S ribosomal RNA [K01980]
rrf (D1093_08420): 5S ribosomal RNA [K01985]
rrf (D1093_09035): 5S ribosomal RNA [K01985]
D1093_01730: 30S ribosomal protein S1 [K02945]
rpsB (D1093_06035): 30S ribosomal protein S2 [K02967]
rpsC (D1093_03640): 30S ribosomal protein S3 [K02982]
rpsD (D1093_06745): 30S ribosomal protein S4 [K02986]
D1093_03695: 30S ribosomal protein S5 [K02988]
D1093_05575: 30S ribosomal protein S6 [K02990]
rpsG (D1093_03590): 30S ribosomal protein S7 [K02992]
rpsH (D1093_03680): 30S ribosomal protein S8 [K02994]
rpsI (D1093_03800): 30S ribosomal protein S9 [K02996]
rpsJ (D1093_03605): 30S ribosomal protein S10 [K02946]
rpsK (D1093_03725): 30S ribosomal protein S11 [K02948]
D1093_03585: 30S ribosomal protein S12 [K02950]
rpsM (D1093_03720): 30S ribosomal protein S13 [K02952]
rpsN (D1093_03675): 30S ribosomal protein S14 [K02954]
rpsO (D1093_02390): 30S ribosomal protein S15 [K02956]
rpsP (D1093_01005): 30S ribosomal protein S16 [K02959]
rpsQ (D1093_03655): 30S ribosomal protein S17 [K02961]
rpsR (D1093_05570): 30S ribosomal protein S18 [K02963]
rpsS (D1093_03630): 30S ribosomal protein S19 [K02965]
D1093_01900: 30S ribosomal protein S20 [K02968]
rpsU (D1093_01975): 30S ribosomal protein S21 [K02970]
D1093_05960: 50S ribosomal protein L1 [K02863]
rplB (D1093_03625): 50S ribosomal protein L2 [K02886]
D1093_03610: 50S ribosomal protein L3 [K02906]
rplD (D1093_03615): 50S ribosomal protein L4 [K02926]
rplE (D1093_03670): 50S ribosomal protein L5 [K02931]
D1093_03685: 50S ribosomal protein L6 [K02933]
D1093_05560: 50S ribosomal protein L9 [K02939]
D1093_05965: 50S ribosomal protein L10 [K02864]
rplK (D1093_05955): 50S ribosomal protein L11 [K02867]
D1093_05970: 50S ribosomal protein L7/L12 [K02935]
rplM (D1093_03805): 50S ribosomal protein L13 [K02871]
rplN (D1093_03660): 50S ribosomal protein L14 [K02874]
D1093_03705: 50S ribosomal protein L15 [K02876]
rplP (D1093_03645): 50S ribosomal protein L16 [K02878]
D1093_03735: 50S ribosomal protein L17 [K02879]
D1093_03690: 50S ribosomal protein L18 [K02881]
D1093_00905: 50S ribosomal protein L19 [K02884]
rplT (D1093_01780): 50S ribosomal protein L20 [K02887]
rplU (D1093_02015): 50S ribosomal protein L21 [K02888]
D1093_03635: 50S ribosomal protein L22 [K02890]
D1093_03620: 50S ribosomal protein L23 [K02892]
D1093_03665: 50S ribosomal protein L24 [K02895]
D1093_05215: 50S ribosomal protein L25/general stress protein Ctc [K02897]
D1093_02020: 50S ribosomal protein L27 [K02899]
D1093_00955: 50S ribosomal protein L28 [K02902]
D1093_03650: 50S ribosomal protein L29 [K02904]
rpmD (D1093_03700): 50S ribosomal protein L30 [K02907]
D1093_00415: 50S ribosomal protein L31 [K02909]
D1093_00535: 50S ribosomal protein L32 [K02911]
rpmG (D1093_06880): 50S ribosomal protein L33 [K02913]
D1093_08265: 50S ribosomal protein L34 [K02914]
rpmI (D1093_01785): 50S ribosomal protein L35 [K02916]
D1093_09335: 50S ribosomal protein L36 [K02919]

The pathway described above: Ribosome - Bartonella kosoy
KEGG pathway bky03010
Class: Genetic Information Processing > Translation
